# Kif5b
Organism: Rattus norvegicus (translated from human by orthology)
Identifier: Q2PQA9
Protein name: Kinesin-1 heavy chain

Regulation collected from pathway and interaction resources:
Ktn1 activates Kif5b [HPRD, SIGNOR; PMID 10913441, 15316074]
Disc1 (Disrupted in schizophrenia 1 homolog) activates Kif5b [SIGNOR; PMID 17202468]
Binding partners, no direction known: A0A0G2K2B8 [HINT, Lit-BM-17; PMID 11969417, 33961781, 35271311, 36931259, 17979178]; A6I4C6 [HINT, IntAct, SPIKE; PMID 20562859, 25855459]; Apc [SPIKE; PMID 20936779]; Kif5b [DIP, HINT, IntAct; PMID 17013387, 18004302, 28195215]; Klc3 [HINT, HPRD; PMID 26496610, 33961781, 35271311, 10491391]; Ndrg1 [HPRD, SPIKE; PMID 17220478, 17145710]; Snap23 [HPRD, Lit-BM-17; PMID 12475239]; Snap25 [HPRD, Lit-BM-17; PMID 12475239]; Ywhab [DOMINO, HINT, HPRD, IntAct, SPIKE; PMID 15324660, 17353931, 33961781, 35271311, 17145710]; Ywhag [DOMINO, HINT, HPRD, IntAct, SPIKE; PMID 15324660, 17353931, 33961781, 35271311, 36931259, 17145710]; Ywhaq [HINT, HPRD, IntAct, SPIKE; PMID 15324660, 17353931, 33961781, 35271311, 17145710]; Ywhaz [DOMINO, HINT, HPRD, IntAct, SPIKE; PMID 15324660, 15161933, 17353931, 33961781, 35271311, 17145710]